Pyridoxal 5'-phosphate salvage in Ephemerocybe angulata

Class: Cofactor metabolism. Proteins placed by automatic annotation (unreviewed entries).

Other members. Genes: D9611_008725 (A0A8H5CD94), DFP72DRAFT_808995 (A0A8H6I2K1)
